Root gravitropism

Organism: Oryza nivara
Source: Plant Reactome R-ONI-9928372; GO: gravitropism (GO:0009630)

Inferred computationally, by protein orthology, from the curated rice pathway; names of forms and residue numbers follow that pathway's proteins.

Parent pathway: Gravitropism under normal or artificial gravity environments
Contains the pathways:
- Starch biosynthesis
- Gravity sensing and statolith sedimentation
- Polar auxin transport
- Root angle formation: elongation and curvature response

Members (sub-pathways included) (58): ONIVA01G02600, ONIVA01G06760, ONIVA01G14150, ONIVA01G16570, ONIVA01G23910, ONIVA01G26690, ONIVA01G32920, ONIVA01G33370, ONIVA01G34270, ONIVA01G42590, ONIVA02G05000, ONIVA02G09340, ONIVA02G20920, ONIVA02G28460, ONIVA02G32240, ONIVA03G04000, ONIVA03G04010, ONIVA03G14380, ONIVA03G15730, ONIVA03G18440, ONIVA03G29420, ONIVA03G33050, ONIVA03G34930, ONIVA04G24880, ONIVA04G29180, ONIVA05G10010, ONIVA05G12300, ONIVA05G15810, ONIVA05G22040, ONIVA05G22280, ONIVA05G24550, ONIVA05G29110, ONIVA06G01390, ONIVA06G03810, ONIVA06G04720, ONIVA06G09520, ONIVA06G17630, ONIVA06G27630, ONIVA06G30960, ONIVA07G07390, ONIVA07G10610, ONIVA07G23440, ONIVA08G05040, ONIVA08G05260, ONIVA08G22140, ONIVA08G24370, ONIVA08G25870, ONIVA08G26770, ONIVA09G04670, ONIVA09G11900, ONIVA09G13950, ONIVA09G16730, ONIVA10G04380, atpE, psaA, rps19, rps2, ycf4
Oryza sativa Japonica Group genes: CPK13, CPK5, RBOHE, RBOHF